Gluconeogenesis in Atopobium oral taxon 416 W9116

Genome GCF_018128285.1 (Actinomycetota); 3 of 6 orthologous groups present.

- PpsA, Phosphoenolpyruvate synthase/pyruvate phosphate dikinase (COG0574; EC 2.7.9.1;EC 2.7.9.2): J4859_RS09445 (WP_212329356.1, 920 aa)
- PckA, Phosphoenolpyruvate carboxykinase, ATP-dependent (COG1866; EC 4.1.1.49): J4859_RS09845 (WP_212329474.1, 529 aa)
- FbpC, Fructose-1,6-bisphosphatase (COG3855; EC 3.1.3.11): J4859_RS08315 (WP_212328909.1, 633 aa)
Not found in this genome: PckG (COG1274), Fbp (COG0158), SuhB (COG0483)
